Aminoacyl-tRNA synthetases in Haloglomus halophilum ZY41

Genome GCF_024298885.1 (Euryarchaeota); 21 of 26 orthologous groups present.

- AlaS, Alanyl-tRNA synthetase (COG0013; EC 6.1.1.7): NL114_RS11280 (WP_254821022.1, 933 aa), NL114_RS13250 (WP_254821395.1, 410 aa)
  tRNA(Ala) + L-alanine + ATP = L-alanyl-tRNA(Ala) + AMP + diphosphate
- AsnS, Aspartyl/asparaginyl-tRNA synthetase (COG0017; EC 6.1.1.22): NL114_RS02730 (WP_254823272.1, 434 aa)
  tRNA(Asn) + L-asparagine + ATP = L-asparaginyl-tRNA(Asn) + AMP + diphosphate + H(+)
- ArgS, Arginyl-tRNA synthetase (COG0018; EC 6.1.1.19): NL114_RS05695 (WP_254823832.1, 585 aa)
  tRNA(Arg) + L-arginine + ATP = L-arginyl-tRNA(Arg) + AMP + diphosphate
- CysS, Cysteinyl-tRNA synthetase (COG0215; EC 6.1.1.16): NL114_RS11135 (WP_254820994.1, 499 aa)
  tRNA(Cys) + L-cysteine + ATP = L-cysteinyl-tRNA(Cys) + AMP + diphosphate
- GatA, Asp-tRNAAsn/Glu-tRNAGln amidotransferase A subunit or related amidase (COG0154; EC 6.3.5.7): NL114_RS05745 (WP_254823840.1, 482 aa), NL114_RS18425 (WP_254822377.1, 454 aa)
  L-glutamyl-tRNA(Gln) + L-glutamine + ATP + H2O = L-glutaminyl-tRNA(Gln) + L-glutamate + ADP + phosphate + H(+)
- GatB, Asp-tRNAAsn/Glu-tRNAGln amidotransferase B subunit (COG0064): NL114_RS04840 (WP_254823669.1, 497 aa)
- GatC, Asp-tRNAAsn/Glu-tRNAGln amidotransferase C subunit (COG0721): NL114_RS18420 (WP_254822376.1, 93 aa)
- GRS1, Glycyl-tRNA synthetase (COG0423; EC 6.1.1.14): NL114_RS07670 (WP_254824693.1, 609 aa)
  tRNA(Gly) + glycine + ATP = glycyl-tRNA(Gly) + AMP + diphosphate
- HisS, Histidyl-tRNA synthetase (COG0124; EC 6.1.1.21): NL114_RS12600 (WP_254821269.1, 431 aa)
  tRNA(His) + L-histidine + ATP = L-histidyl-tRNA(His) + AMP + diphosphate + H(+)
- IleS, Isoleucyl-tRNA synthetase (COG0060; EC 6.1.1.5): NL114_RS18640 (WP_254822418.1, 1045 aa)
  tRNA(Ile) + L-isoleucine + ATP = L-isoleucyl-tRNA(Ile) + AMP + diphosphate
- LeuS, Leucyl-tRNA synthetase (COG0495; EC 6.1.1.4): NL114_RS08815 (WP_254824417.1, 949 aa)
  tRNA(Leu) + L-leucine + ATP = L-leucyl-tRNA(Leu) + AMP + diphosphate
- LysS, Lysyl-tRNA synthetase (class I) (COG1384; EC 6.1.1.6): NL114_RS13180 (WP_286671108.1, 565 aa)
  tRNA(Lys) + L-lysine + ATP = L-lysyl-tRNA(Lys) + AMP + diphosphate
- MetG, Methionyl-tRNA synthetase (COG0143; EC 6.1.1.10): NL114_RS06560 (WP_254823991.1, 698 aa)
  tRNA(Met) + L-methionine + ATP = L-methionyl-tRNA(Met) + AMP + diphosphate
- PheS, Phenylalanyl-tRNA synthetase alpha subunit (COG0016; EC 6.1.1.20): NL114_RS07595 (WP_254824185.1, 506 aa)
  tRNA(Phe) + L-phenylalanine + ATP = L-phenylalanyl-tRNA(Phe) + AMP + diphosphate + H(+)
- PheT, Phenylalanyl-tRNA synthetase beta subunit (COG0072; EC 6.1.1.20): NL114_RS07590 (WP_254824184.1, 590 aa)
  tRNA(Phe) + L-phenylalanine + ATP = L-phenylalanyl-tRNA(Phe) + AMP + diphosphate + H(+)
- ProS, Prolyl-tRNA synthetase (COG0442; EC 6.1.1.15): NL114_RS04885 (WP_254823677.1, 488 aa)
  tRNA(Pro) + L-proline + ATP = L-prolyl-tRNA(Pro) + AMP + diphosphate
- SerS, Seryl-tRNA synthetase (COG0172; EC 6.1.1.11): NL114_RS02805 (WP_254823286.1, 460 aa)
  (1) tRNA(Ser) + L-serine + ATP = L-seryl-tRNA(Ser) + AMP + diphosphate + H(+). (2) tRNA(Sec) + L-serine + ATP = L-seryl-tRNA(Sec) + AMP + diphosphate + H(+)
- TrpS, Tryptophanyl-tRNA synthetase (COG0180; EC 6.1.1.2): NL114_RS07160 (WP_254824104.1, 537 aa)
  tRNA(Trp) + L-tryptophan + ATP = L-tryptophyl-tRNA(Trp) + AMP + diphosphate + H(+)
- TyrS, Tyrosyl-tRNA synthetase (COG0162; EC 6.1.1.1): NL114_RS17135 (WP_254822136.1, 352 aa)
  tRNA(Tyr) + L-tyrosine + ATP = L-tyrosyl-tRNA(Tyr) + AMP + diphosphate + H(+)
- ThrS, Threonyl-tRNA synthetase (COG0441; EC 6.1.1.3): NL114_RS04905 (WP_254823681.1, 641 aa), NL114_RS04920 (WP_254823684.1, 607 aa)
  tRNA(Thr) + L-threonine + ATP = L-threonyl-tRNA(Thr) + AMP + diphosphate + H(+)
- ValS, Valyl-tRNA synthetase (COG0525; EC 6.1.1.9): NL114_RS03980 (WP_254823503.1, 891 aa)
  tRNA(Val) + L-valine + ATP = L-valyl-tRNA(Val) + AMP + diphosphate
Not found in this genome: AspS (COG0173), GlyS (COG0751), GlyQ (COG0752), LysU (COG1190), SepRS (COG2024)
